Glycine, serine and threonine metabolism - Thioflavicoccus mobilis
KEGG pathway tmb00260
Organism: Thioflavicoccus mobilis (Prokaryotes > Bacteria > other Gammaproteobacteria > Thioflavicoccus)
Projected from a reference pathway through KEGG orthologs, so not all of it need apply to this organism.
Class: Metabolism > Amino acid metabolism

Serine is derived from 3-phospho-D-glycerate, an intermediate of glycolysis, and glycine is derived from serine. Threonine is an essential amino acid, which animals cannot synthesize. In bacteria and plants, threonine is derived from aspartate.

Serine biosynthesis, glycerate-3P => serine (module M00020, complete in this genome)
1. 3-Phospho-D-glycerate <=> 3-Phosphonooxypyruvate. 3-Phospho-D-glycerate + NAD+ <=> 3-Phosphonooxypyruvate + NADH + H+ (R01513, EC 1.1.1.95). Catalysed by D-3-phosphoglycerate dehydrogenase / 2-oxoglutarate reductase: Thimo_1301.
2. 3-Phosphonooxypyruvate <=> O-Phospho-L-serine. O-Phospho-L-serine + 2-Oxoglutarate <=> 3-Phosphonooxypyruvate + L-Glutamate (R04173, EC 2.6.1.52). Catalysed by phosphoserine aminotransferase: Thimo_1300.
3. O-Phospho-L-serine => L-Serine. O-Phospho-L-serine + H2O <=> L-Serine + Orthophosphate (R00582, EC 3.1.3.3). Catalysed by phosphoserine phosphatase: Thimo_3639.

Glycine cleavage system (module M00621, complete in this genome)
1. Glycine + Lipoylprotein <=> [Protein]-S8-aminomethyldihydrolipoyllysine + CO2 (R03425, EC 1.4.4.2). Catalysed by glycine cleavage system P protein (glycine dehydrogenase) subunit 1: Thimo_1679; glycine cleavage system P protein (glycine dehydrogenase) subunit 2: Thimo_1681.
2. [Protein]-S8-aminomethyldihydrolipoyllysine + Tetrahydrofolate <=> Dihydrolipoylprotein + 5,10-Methylenetetrahydrofolate + Ammonia (R04125, EC 2.1.2.10). Catalysed by glycine cleavage system T protein (aminomethyltransferase): Thimo_1677.
3. Dihydrolipoylprotein => Lipoylprotein. Dihydrolipoylprotein + NAD+ <=> Lipoylprotein + NADH + H+ (R03815, EC 1.8.1.4). Catalysed by dihydrolipoyl dehydrogenase: Thimo_1085.
4. From the substrate of step 2: Glycine + Tetrahydrofolate => Ammonia + 5,10-Methylenetetrahydrofolate. Glycine + Tetrahydrofolate + NAD+ <=> 5,10-Methylenetetrahydrofolate + Ammonia + CO2 + NADH + H+ (R01221, EC 1.4.1.27). Catalysed by glycine cleavage system P protein (glycine dehydrogenase) subunit 1: Thimo_1679; glycine cleavage system P protein (glycine dehydrogenase) subunit 2: Thimo_1681; dihydrolipoyl dehydrogenase: Thimo_1085; glycine cleavage system T protein (aminomethyltransferase): Thimo_1677; glycine cleavage system H protein: Thimo_1678.

Threonine biosynthesis, aspartate => homoserine => threonine (module M00018, partly present)
1. L-Aspartate => 4-Phospho-L-aspartate. ATP + L-Aspartate <=> ADP + 4-Phospho-L-aspartate (R00480, EC 2.7.2.4). Catalysed by aspartate kinase: Thimo_2427.
2. 4-Phospho-L-aspartate => L-Aspartate 4-semialdehyde. L-Aspartate 4-semialdehyde + Orthophosphate + NADP+ <=> 4-Phospho-L-aspartate + NADPH + H+ (R02291, EC 1.2.1.11). Catalysed by aspartate-semialdehyde dehydrogenase: Thimo_2653.
3. L-Aspartate 4-semialdehyde <=> L-Homoserine. L-Homoserine + NAD+ <=> L-Aspartate 4-semialdehyde + NADH + H+ (R01773, EC 1.1.1.3). Catalysed by homoserine dehydrogenase: Thimo_1097. Alternatively: L-Homoserine + NADP+ <=> L-Aspartate 4-semialdehyde + NADPH + H+ (R01775, EC 1.1.1.3). Catalysed by homoserine dehydrogenase: Thimo_1097.
4. L-Homoserine => O-Phospho-L-homoserine. Reaction R01771. No gene is listed for this step.
5. O-Phospho-L-homoserine => L-Threonine. O-Phospho-L-homoserine + H2O <=> L-Threonine + Orthophosphate (R01466, EC 4.2.3.1). Catalysed by threonine synthase: Thimo_1296.

Further reactions
L-Aspartate 4-semialdehyde => L-2,4-Diaminobutanoate. L-Glutamate + L-Aspartate 4-semialdehyde <=> 2-Oxoglutarate + L-2,4-Diaminobutanoate (R06977, EC 2.6.1.76). Catalysed by diaminobutyrate-2-oxoglutarate transaminase: Thimo_3714.
Glycine <=> L-Serine. 5,10-Methylenetetrahydrofolate + Glycine + H2O <=> Tetrahydrofolate + L-Serine (R00945, EC 2.1.2.1). Catalysed by glycine hydroxymethyltransferase: Thimo_0342.
L-Serine => Pyruvate. L-Serine <=> Pyruvate + Ammonia (R00220, EC 4.3.1.19). Catalysed by threonine dehydratase: Thimo_1188.
Sarcosine => Betaine. 2 S-Adenosyl-L-methionine + Sarcosine <=> 2 S-Adenosyl-L-homocysteine + Betaine (R10061, EC 2.1.1.157). Catalysed by sarcosine/dimethylglycine N-methyltransferase: Thimo_1799.
Glycine <=> Glyoxylate. Glycine + 2-Oxoglutarate <=> Glyoxylate + L-Glutamate (R00372, EC 2.6.1.44). Catalysed by alanine-glyoxylate transaminase / serine-glyoxylate transaminase / serine-pyruvate transaminase: Thimo_2218.
Glycine => N,N-Dimethylglycine. 2 S-Adenosyl-L-methionine + Glycine <=> 2 S-Adenosyl-L-homocysteine + N,N-Dimethylglycine (R10060, EC 2.1.1.156). Catalysed by glycine/sarcosine N-methyltransferase: Thimo_2027, Thimo_1798.
L-Threonine => 2-Oxobutanoate. L-Threonine <=> 2-Oxobutanoate + Ammonia (R00996, EC 4.3.1.19). Catalysed by threonine dehydratase: Thimo_1188.
L-Serine <=> Hydroxypyruvate. L-Serine + Pyruvate <=> Hydroxypyruvate + L-Alanine (R00585, EC 2.6.1.51). Catalysed by alanine-glyoxylate transaminase / serine-glyoxylate transaminase / serine-pyruvate transaminase: Thimo_2218.
L-Serine <=> Glycine. L-Serine + Glyoxylate <=> Hydroxypyruvate + Glycine (R00588, EC 2.6.1.45). Catalysed by alanine-glyoxylate transaminase / serine-glyoxylate transaminase / serine-pyruvate transaminase: Thimo_2218.
L-Serine => Phosphatidylserine. CDP-diacylglycerol + L-Serine <=> CMP + Phosphatidylserine (R01800, EC 2.7.8.8). Catalysed by CDP-diacylglycerol---serine O-phosphatidyltransferase: Thimo_2349.
L-Serine => L-Tryptophan. L-Serine + Indoleglycerol phosphate <=> L-Tryptophan + D-Glyceraldehyde 3-phosphate + H2O (R02722, EC 4.2.1.20). Catalysed by tryptophan synthase alpha chain: Thimo_2648; tryptophan synthase beta chain: Thimo_2649; tryptophan synthase beta chain: Thimo_2111.
D-Glycerate <=> Hydroxypyruvate. D-Glycerate + NAD+ <=> Hydroxypyruvate + NADH + H+ (R01388, EC 1.1.1.29). Catalysed by glycerate dehydrogenase: Thimo_0304.
D-Glycerate => 2-Phospho-D-glycerate. D-Glycerate + ATP <=> 2-Phospho-D-glycerate + ADP (R08572, EC 2.7.1.165). Catalysed by glycerate 2-kinase: Thimo_2012.
2-Phospho-D-glycerate <=> 3-Phospho-D-glycerate (R01518, EC 5.4.2.11, 5.4.2.12). Catalysed by 2,3-bisphosphoglycerate-dependent phosphoglycerate mutase: Thimo_1389; 2,3-bisphosphoglycerate-independent phosphoglycerate mutase: Thimo_3374; 2,3-bisphosphoglycerate-dependent phosphoglycerate mutase: Thimo_3160.

Modules complete in this genome
Serine biosynthesis, glycerate-3P => serine (M00020)
Glycine cleavage system (M00621)
